Pathway: Taurine and hypotaurine metabolism - Rossellomorea vietnamensis
KEGG pathway bvq00430
Organism: Rossellomorea vietnamensis (Prokaryotes > Bacteria > Bacilli > Rossellomorea)
Derived from the reference map by orthology, which does not show that the pathway is active here.
Class: Metabolism > Metabolism of other amino acids

Phosphate acetyltransferase-acetate kinase pathway, acetyl-CoA => acetate (module M00579, complete in this genome):
Step 1: Acetyl-CoA <=> Acetyl phosphate. Acetyl-CoA + Orthophosphate <=> CoA + Acetyl phosphate (R00230, EC 2.3.1.8). Catalysed by phosphate acetyltransferase: pta (FHE72_22660).
Step 2: Acetyl phosphate <=> Acetate. ATP + Acetate <=> ADP + Acetyl phosphate (R00315, EC 2.7.2.1). Catalysed by acetate kinase: FHE72_17985.

Further reactions:
- L-Cysteine => 3-Sulfino-L-alanine. L-Cysteine + Oxygen <=> 3-Sulfino-L-alanine (R00893, EC 1.13.11.20). Catalysed by cysteine dioxygenase: FHE72_06315.
- L-Glutamate => 2-Oxoglutarate. L-Glutamate + NAD+ + H2O <=> 2-Oxoglutarate + Ammonia + NADH + H+ (R00243, EC 1.4.1.2). Catalysed by glutamate dehydrogenase: FHE72_14115, FHE72_19390.
- Taurine + Pyruvate <=> Sulfoacetaldehyde + L-Alanine (R05652, EC 2.6.1.77). Catalysed by taurine-pyruvate aminotransferase: FHE72_10400.
- L-Alanine <=> Pyruvate. L-Alanine + NAD+ + H2O <=> Pyruvate + Ammonia + NADH + H+ (R00396, EC 1.4.1.1). Catalysed by alanine dehydrogenase: ald (FHE72_17345).

Modules complete in this genome:
- Phosphate acetyltransferase-acetate kinase pathway, acetyl-CoA => acetate (M00579)
